Organism: Acidimicrobium ferrooxidans DSM 10331, genome GCF_000023265.1 (Actinomycetota); 7 of 9 orthologous groups of one pathway present.

- NadB, Aspartate oxidase (COG0029; EC 1.4.3.16): AFER_RS04935 (WP_049755323.1, 492 aa)
  L-aspartate + O2 = iminosuccinate + H2O2
- NadA, Quinolinate synthase (COG0379; EC 2.5.1.72): AFER_RS04940 (WP_015798388.1, 336 aa)
  iminosuccinate + dihydroxyacetone phosphate = quinolinate + phosphate + 2 H2O + H(+)
- NadC, Nicotinate-nucleotide pyrophosphorylase (COG0157; EC 2.4.2.19): AFER_RS04930 (WP_015798386.1, 283 aa)
  nicotinate beta-D-ribonucleotide + CO2 + diphosphate = quinolinate + 5-phospho-alpha-D-ribose 1-diphosphate + 2 H(+)
- PncB, Nicotinate phosphoribosyltransferase (COG1488; EC 6.3.4.21): AFER_RS08080 (WP_015798960.1, 443 aa)
  5-phospho-alpha-D-ribose 1-diphosphate + nicotinate + ATP + H2O = nicotinate beta-D-ribonucleotide + ADP + phosphate + diphosphate
- NadD, Nicotinate mononucleotide adenylyltransferase (COG1057; EC 2.7.7.18): AFER_RS04070 (WP_015798227.1, 206 aa)
  nicotinate beta-D-ribonucleotide + ATP + H(+) = deamido-NAD(+) + diphosphate
- NadE, NAD+ synthase (COG0171; EC 6.3.1.5): AFER_RS01275 (WP_015797720.1, 571 aa)
  deamido-NAD(+) + NH4(+) + ATP = AMP + diphosphate + NAD(+) + H(+)
- PncC, Nicotinamide mononucleotide deamidase (COG1546; EC 3.5.1.42): AFER_RS03350 (WP_015798101.1, 420 aa)
  beta-nicotinamide D-ribonucleotide + H2O = nicotinate beta-D-ribonucleotide + NH4(+)
Not found in this genome: NadR (COG1056), NadR3 (COG3172)

Pathway or system: NAD biosynthesis.
